Pathway: Biosynthesis of type II polyketide products - Streptomyces inhibens
KEGG pathway sine01057
Organism: Streptomyces inhibens (Prokaryotes > Bacteria > Actinomycetota > Streptomyces)
Projected from a reference pathway through KEGG orthologs, so not all of it need apply to this organism.
Class: Metabolism > Metabolism of terpenoids and polyketides

[Reactions]
* Pretetramid => 6-Methylpretetramide. S-Adenosyl-L-methionine + Pretetramid <=> S-Adenosyl-L-homocysteine + 6-Methylpretetramide (R09189, EC 2.1.1.-). Catalysed by C-methyltransferase: KI385_06490, KI385_25225.
* 4-Hydroxy-6-methylpretetramide => 4-Keto-anhydrotetracycline. 4-Hydroxy-6-methylpretetramide + NADPH + Oxygen + H+ <=> 4-Keto-anhydrotetracycline + NADP+ + H2O (R05462, EC 1.14.13.233). Catalysed by 6-methylpretetramide 4-monooxygenase / 4-hydroxy-6-methylpretetramide 12a-monooxygenase: KI385_25240.
* 6-Methylpretetramide => 4-Keto-anhydrotetracycline. 6-Methylpretetramide + 2 NADPH + 2 H+ + 2 Oxygen <=> 4-Keto-anhydrotetracycline + 2 NADP+ + 2 H2O (R09190, EC 1.14.13.232, 1.14.13.233). Catalysed by 6-methylpretetramide 4-monooxygenase / 4-hydroxy-6-methylpretetramide 12a-monooxygenase: KI385_25240.
* Nonaketamide monocyclic intermediate <=> Nonaketamide tricyclic intermediate (R09188). Catalysed by cyclase: KI385_25245.
* 7,9,12-Octaketide intermediate 3 => Octaketide bicyclic intermediate. 7,9,12-Octaketide intermediate 3 <=> Octaketide bicyclic intermediate + H2O (R09305, EC 4.-.-.-). Catalysed by cyclase: KI385_10700.
* 7,9,12-Decaketide intermediate 3 <=> Deoxynogalonate (R09325). Catalysed by cyclase: KI385_25245.
* 7,9,12-Decaketide intermediate 6 <=> 12-Deoxyaklanonic acid (R09326). Catalysed by cyclase: KI385_25245.
* 7,12-Decaketide intermediate 1 <=> Decaketide tricyclic intermediate (R09350). Catalysed by cyclase: KI385_25245.
